Organism: Mogibacterium timidum. Proteins placed by automatic annotation (unreviewed entries).

Sub-pathway: 7,8-dihydroneopterin triphosphate from GTP
Step 1 of 1: GTP cyclohydrolase I (EC 3.5.4.16). Genes: folE (HW270_08115, A0A7Y8VSU5)
  GTP + H2O = 7,8-dihydroneopterin 3'-triphosphate + formate + H(+) [RHEA:17473]

Pathway: 7,8-dihydroneopterin triphosphate biosynthesis (cofactor biosynthesis) in Mogibacterium timidum.
